Organism: Ferrithrix thermotolerans DSM 19514. Proteins placed by automatic annotation (unreviewed entries).

Other members. Genes: SAMN02745225_01936 (A0A1M4X8I3)

Pathway: coenzyme F0 biosynthesis (cofactor biosynthesis) in Ferrithrix thermotolerans DSM 19514.
